# Coenzyme metabolism > chlorophyll metabolism > chlorophyll catabolism > PAO-phyllobilin pathway

Organism: Marchantia polymorpha
Source: MapMan bin assignment (MapMan store resource 538)

Coenzyme metabolism > chlorophyll metabolism > chlorophyll catabolism > PAO-phyllobilin pathway > magnesium dechelatase (SGR) (3):
mapoly0001s0049, mapoly0036s0072, mapoly0113s0009

Coenzyme metabolism > chlorophyll metabolism > chlorophyll catabolism > PAO-phyllobilin pathway > pheophorbide a oxygenase (PAO) (3):
mapoly0037s0111, mapoly0028s0113, mapoly0046s0012

Coenzyme metabolism > chlorophyll metabolism > chlorophyll catabolism > PAO-phyllobilin pathway > red chlorophyll catabolite reductase (RCCR) (3):
- mapoly0002s0315
- mapoly0002s0316
- mapoly0007s0155

Identifier: 7.13.2.5
Parent bin: Coenzyme metabolism > chlorophyll metabolism > chlorophyll catabolism
Child terms with annotated genes: Coenzyme metabolism > chlorophyll metabolism > chlorophyll catabolism > PAO-phyllobilin pathway > magnesium dechelatase (SGR) (3); Coenzyme metabolism > chlorophyll metabolism > chlorophyll catabolism > PAO-phyllobilin pathway > pheophorbide a oxygenase (PAO) (3); Coenzyme metabolism > chlorophyll metabolism > chlorophyll catabolism > PAO-phyllobilin pathway > red chlorophyll catabolite reductase (RCCR) (3)
